Organism: Sporisorium scitamineum. Proteins placed by automatic annotation (unreviewed entries).

Other members. Genes: SSCI22860.1 (A0A0F7S2C5)

Pathway: L-alanine degradation via transaminase pathway (amino-acid degradation) in Sporisorium scitamineum.
